L-valine biosynthesis in Rhizorhabdus dicambivorans

Class: Amino-acid biosynthesis. Proteins placed by automatic annotation (unreviewed entries).

Sub-pathway: L-valine from pyruvate
Step 1 of 4: acetolactate synthase (EC 2.2.1.6). Genes: ilvB (COO09_07350, A0A2A4FZD2), COO09_01300 (A0A2A4FZR5), COO09_01295 (A0A2A4G2P2)
  2 pyruvate + H(+) = (2S)-2-acetolactate + CO2 [RHEA:25249]
Step 2 of 4: ketol-acid reductoisomerase (NADP(+)) (EC 1.1.1.86); ketol-acid reductoisomerase [NAD(P)(+)] (EC 1.1.1.383). Genes: ilvC (COO09_01290, A0A2A4G0P0)
  (2R)-2,3-dihydroxy-3-methylbutanoate + NADP(+) = (2S)-2-acetolactate + NADPH + H(+) [RHEA:22068]
  (2R,3R)-2,3-dihydroxy-3-methylpentanoate + NADP(+) = (S)-2-ethyl-2-hydroxy-3-oxobutanoate + NADPH + H(+) [RHEA:13493]
Step 3 of 4: dihydroxy-acid dehydratase (EC 4.2.1.9). Genes: ilvD (COO09_13030, A0A2A4FUW0)
  (2R,3R)-2,3-dihydroxy-3-methylpentanoate = (S)-3-methyl-2-oxopentanoate + H2O [RHEA:27694]
  (2R)-2,3-dihydroxy-3-methylbutanoate = 3-methyl-2-oxobutanoate + H2O [RHEA:24809]
Step 4 of 4: branched-chain-amino-acid transaminase (EC 2.6.1.42). Genes: ilvE (COO09_09510, A0A2A4FY49)
  L-leucine + 2-oxoglutarate = 4-methyl-2-oxopentanoate + L-glutamate [RHEA:18321]
  L-isoleucine + 2-oxoglutarate = (S)-3-methyl-2-oxopentanoate + L-glutamate [RHEA:24801]
  L-valine + 2-oxoglutarate = 3-methyl-2-oxobutanoate + L-glutamate [RHEA:24813]
